Organism: Citrus clementina
Source: MapMan bin assignment (PLAZA 5.0)

Genes assigned to this bin (15):
LOC18048049, Ciclev10017941m.g, Ciclev10026968m.g, LOC18043406, LOC18052093, LOC18039488, LOC18038931, Ciclev10033843m.g, Ciclev10033924m.g, LOC18049891, LOC18051435, LOC18034300, LOC18044793, LOC18040293, LOC18053779

MapMan bin: RNA biosynthesis > transcriptional regulation > transcription factor (PLATZ)
Identifier: 15.5.41
Parent bin: RNA biosynthesis > transcriptional regulation
